Monobactam biosynthesis - Streptococcus infantarius subsp. infantarius
KEGG pathway sif00261
Organism: Streptococcus infantarius subsp. infantarius (Prokaryotes > Bacteria > Bacilli > Streptococcus)
Derived from the reference map by orthology, which does not show that the pathway is active here.
Class: Metabolism > Biosynthesis of other secondary metabolites

Reactions
- L-Aspartate => 4-Phospho-L-aspartate. ATP + L-Aspartate <=> ADP + 4-Phospho-L-aspartate (R00480, EC 2.7.2.4). Catalysed by aspartate kinase: Sinf_0311.
- Pyruvate + L-Aspartate 4-semialdehyde => (2S,4S)-4-Hydroxy-2,3,4,5-tetrahydrodipicolinate. L-Aspartate 4-semialdehyde + Pyruvate <=> (2S,4S)-4-Hydroxy-2,3,4,5-tetrahydrodipicolinate + H2O (R10147, EC 4.3.3.7). Catalysed by 4-hydroxy-tetrahydrodipicolinate synthase: dapA (Sinf_0956).
- (2S,4S)-4-Hydroxy-2,3,4,5-tetrahydrodipicolinate => 2,3,4,5-Tetrahydrodipicolinate. 2,3,4,5-Tetrahydrodipicolinate + NAD+ + H2O <=> (2S,4S)-4-Hydroxy-2,3,4,5-tetrahydrodipicolinate + NADH + H+ (R04198, EC 1.17.1.8). Catalysed by 4-hydroxy-tetrahydrodipicolinate reductase: dapB (Sinf_1128).
- (2S,4S)-4-Hydroxy-2,3,4,5-tetrahydrodipicolinate => 2,3,4,5-Tetrahydrodipicolinate. 2,3,4,5-Tetrahydrodipicolinate + NADP+ + H2O <=> (2S,4S)-4-Hydroxy-2,3,4,5-tetrahydrodipicolinate + NADPH + H+ (R04199, EC 1.17.1.8). Catalysed by 4-hydroxy-tetrahydrodipicolinate reductase: dapB.

Other genes on the map
- asd (Sinf_0957): aspartate-semialdehyde dehydrogenase [K00133; EC 1.2.1.11]
